Ommochrome biosynthesis in Bombyx mandarina

Class: Pigment biosynthesis. Proteins placed by automatic annotation (unreviewed entries).

Member: tryptophan 2,3-dioxygenase (EC 1.13.11.11). Genes: LOC114240109 (A0A6J2JA33)
  L-tryptophan + O2 = N-formyl-L-kynurenine [RHEA:24536]
